Fatty acid biosynthesis in Cognatiluteimonas weifangensis

Class: Lipid metabolism. Proteins placed by automatic annotation (unreviewed entries).

Member: enoyl-[acyl-carrier-protein] reductase (NADH) (EC 1.3.1.9). Genes: D0Y53_09345 (A0A372DK71)
  a 2,3-saturated acyl-[ACP] + NAD(+) = a (2E)-enoyl-[ACP] + NADH + H(+) [RHEA:10240]
Member: beta-ketoacyl-[acyl-carrier-protein] synthase III (EC 2.3.1.180). Genes: fabH (D0Y53_09505, A0A372DKD3)
  malonyl-[ACP] + acetyl-CoA + H(+) = 3-oxobutanoyl-[ACP] + CO2 + CoA [RHEA:12080]
Member: 3-hydroxyacyl-[acyl-carrier-protein] dehydratase (EC 4.2.1.59); trans-2-decenoyl-[acyl-carrier-protein] isomerase (EC 5.3.3.14). Genes: fabA (D0Y53_05195, A0A372DNP0)
  a (3R)-hydroxyacyl-[ACP] = a (2E)-enoyl-[ACP] + H2O [RHEA:13097]
  (3R)-hydroxydecanoyl-[ACP] = (2E)-decenoyl-[ACP] + H2O [RHEA:41860]
  (2E)-decenoyl-[ACP] = (3Z)-decenoyl-[ACP] [RHEA:23568]
Member: 3-oxoacyl-[acyl-carrier-protein] reductase (EC 1.1.1.100). Genes: fabG (D0Y53_09515, A0A372DKA2)
  a (3R)-hydroxyacyl-[ACP] + NADP(+) = a 3-oxoacyl-[ACP] + NADPH + H(+) [RHEA:17397]
Member: beta-ketoacyl-[acyl-carrier-protein] synthase I (EC 2.3.1.41); beta-ketoacyl-[acyl-carrier-protein] synthase II (EC 2.3.1.179). Genes: fabF (D0Y53_09525, A0A372DKX0)
  a fatty acyl-[ACP] + malonyl-[ACP] + H(+) = a 3-oxoacyl-[ACP] + holo-[ACP] + CO2 [RHEA:22836]
  (9Z)-hexadecenoyl-[ACP] + malonyl-[ACP] + H(+) = 3-oxo-(11Z)-octadecenoyl-[ACP] + holo-[ACP] + CO2 [RHEA:55040]
Other members. Genes: D0Y53_12180 (A0A372DH93), acpP (D0Y53_09520, A0A372DK46), D0Y53_07925 (A0A372DLB1), D0Y53_02285 (A0A372DQT4)
